Pathway: Non-homologous end-joining - Penicillium psychrofluorescens
KEGG pathway ppsf03450
Organism: Penicillium psychrofluorescens (Eukaryotes > Fungi > Ascomycetes > Eurotiomycetes)
Genes are placed on KEGG's reference pathway by orthology. The organism may not use every step.
Only part of this genome's gene assignments is listed here.
Class: Genetic Information Processing > Replication and repair

## Genes
  fen1 (300793718): flap endonuclease-1 [K04799; EC 3.1.-.-]
  PFLUO_LOCUS5296 (300791225): DNA polymerase IV [K10981; EC 2.7.7.7]
  PFLUO_LOCUS9488 (300795882): DNA polymerase IV [K10981; EC 2.7.7.7]
